Organism: Marinilabilia salmonicolor. Proteins placed by automatic annotation (unreviewed entries).

Member: beta-ketoacyl-[acyl-carrier-protein] synthase III (EC 2.3.1.180). Genes: fabH (DFO77_11827, A0A368UWQ1)
  malonyl-[ACP] + acetyl-CoA + H(+) = 3-oxobutanoyl-[ACP] + CO2 + CoA [RHEA:12080]
Member: 3-oxoacyl-[acyl-carrier-protein] reductase (EC 1.1.1.100). Genes: DFO77_103203 (A0A2T0XME1)
  a (3R)-hydroxyacyl-[ACP] + NADP(+) = a 3-oxoacyl-[ACP] + NADPH + H(+) [RHEA:17397]
Member: beta-ketoacyl-[acyl-carrier-protein] synthase I (EC 2.3.1.41); beta-ketoacyl-[acyl-carrier-protein] synthase II (EC 2.3.1.179). Genes: DFO77_10658 (A0A2T0XLL8)
  a fatty acyl-[ACP] + malonyl-[ACP] + H(+) = a 3-oxoacyl-[ACP] + holo-[ACP] + CO2 [RHEA:22836]
  (9Z)-hexadecenoyl-[ACP] + malonyl-[ACP] + H(+) = 3-oxo-(11Z)-octadecenoyl-[ACP] + holo-[ACP] + CO2 [RHEA:55040]
Other members. Genes: acpP (DFO77_10657, A0A2T0XLL4)

Pathway: fatty acid biosynthesis (lipid metabolism) in Marinilabilia salmonicolor.
